Organism: Eggerthella guodeyinii. Proteins placed by automatic annotation (unreviewed entries).

Sub-pathway: malonyl-CoA from acetyl-CoA
Step 1 of 1: biotin carboxylase (EC 6.3.4.14). Genes: accC (GJG86_06680, A0A6N7RLG0)
  N(6)-biotinyl-L-lysyl-[protein] + hydrogencarbonate + ATP = N(6)-carboxybiotinyl-L-lysyl-[protein] + ADP + phosphate + H(+) [RHEA:13501]
Step 1 of 1: acetyl-CoA carboxytransferase (EC 2.1.3.15). Genes: accD (GJG86_14055, A0A6N7RRG8)
  N(6)-carboxybiotinyl-L-lysyl-[protein] + acetyl-CoA = N(6)-biotinyl-L-lysyl-[protein] + malonyl-CoA [RHEA:54728]

Not placed at a step:
Other members. Genes: accC (GJG86_07885, A0A6N7RMZ7)

Pathway: malonyl-CoA biosynthesis (lipid metabolism) in Eggerthella guodeyinii.
